Organism: Eubacterium coprostanoligenes. Proteins placed by automatic annotation (unreviewed entries).

Sub-pathway: dimethylallyl diphosphate from (2E)-4-hydroxy-3-methylbutenyl diphosphate
Step 1 of 1: 4-hydroxy-3-methylbut-2-enyl diphosphate reductase (EC 1.17.7.4). Genes: ispH (SAMN02745114_00584, A0A1T4KSV8)
  dimethylallyl diphosphate + 2 oxidized [2Fe-2S]-[ferredoxin] + H2O = (2E)-4-hydroxy-3-methylbut-2-enyl diphosphate + 2 reduced [2Fe-2S]-[ferredoxin] + 2 H(+) [RHEA:24825]
  isopentenyl diphosphate + 2 oxidized [2Fe-2S]-[ferredoxin] + H2O = (2E)-4-hydroxy-3-methylbut-2-enyl diphosphate + 2 reduced [2Fe-2S]-[ferredoxin] + 2 H(+) [RHEA:24488]

Pathway: dimethylallyl diphosphate biosynthesis (isoprenoid biosynthesis) in Eubacterium coprostanoligenes.
